Organism: Lactuca sativa
Source: MapMan bin assignment (PLAZA 5.0)

Genes assigned to this bin (1):
- Lsat_1_v5_gn_9_58201

MapMan bin: Nutrient uptake > nitrogen assimilation > ammonium assimilation > glutamate synthase activities > NADH-dependent glutamate synthase (NADH-GOGAT)
Identifier: 25.1.4.2.2
Parent bin: Nutrient uptake > nitrogen assimilation > ammonium assimilation > glutamate synthase activities
